Starch and sucrose metabolism - Selenomonas timonae
KEGG pathway stim00500
Organism: Selenomonas timonae (Prokaryotes > Bacteria > other Bacillota > Selenomonas)
Genes are placed on KEGG's reference pathway by orthology. The organism may not use every step.
Only part of this genome's gene assignments is listed here.
Class: Metabolism > Carbohydrate metabolism

Glycogen biosynthesis, glucose-1P => glycogen/starch (module M00854, complete in this genome):
Step 1: D-Glucose 1-phosphate => UDP-glucose. UTP + D-Glucose 1-phosphate <=> Diphosphate + UDP-glucose (R00289, EC 2.7.7.9). Catalysed by UTP--glucose-1-phosphate uridylyltransferase: galU (H1B31_09420).
Step 2: UDP-glucose => Amylose. Reaction R00292.
Step 3: From the substrate of step 1: D-Glucose 1-phosphate => ADP-glucose. Reaction R00948.
Step 4: ADP-glucose => Amylose. ADP-glucose + Amylose <=> ADP + Amylose (R02421, EC 2.4.1.21). Catalysed by starch synthase: glgA (H1B31_05970).
Step 5: Amylose <=> Starch (R02110, EC 2.4.1.18). Catalysed by 1,4-alpha-glucan branching enzyme: glgB (H1B31_05965).

Further reactions:
Starch => D-Glucose 1-phosphate. Starch + Orthophosphate <=> Amylose + D-Glucose 1-phosphate (R02111, EC 2.4.1.1). Catalysed by glycogen phosphorylase: H1B31_05960.
D-Glucose 1-phosphate => CDP-glucose. CTP + D-Glucose 1-phosphate <=> Diphosphate + CDP-glucose (R00956, EC 2.7.7.33). Catalysed by glucose-1-phosphate cytidylyltransferase: rfbF (H1B31_10620).

Modules complete in this genome:
Glycogen biosynthesis, glucose-1P => glycogen/starch (M00854)
